FMN biosynthesis in Paenibacillus stellifer

Class: Cofactor biosynthesis. Proteins placed by automatic annotation (unreviewed entries).

Sub-pathway: FMN from riboflavin (ATP route)
Step 1 of 1: riboflavin kinase (EC 2.7.1.26); FAD synthase (EC 2.7.7.2). Genes: PSTEL_16200 (A0A089LWC7)
  riboflavin + ATP = FMN + ADP + H(+) [RHEA:14357]
  FMN + ATP + H(+) = FAD + diphosphate [RHEA:17237]
